Fatty acid beta-oxidation in Paraburkholderia susongensis

Class: Lipid metabolism. Proteins placed by automatic annotation (unreviewed entries).

Member: 3-hydroxyacyl-CoA dehydrogenase (EC 1.1.1.35). Genes: SAMN06265784_101589 (A0A1X7IDG8), SAMN06265784_102177 (A0A1X7J4E9), SAMN06265784_10417 (A0A1X7KLA1)
  a (3S)-3-hydroxyacyl-CoA + NAD(+) = a 3-oxoacyl-CoA + NADH + H(+) [RHEA:22432]
